A KEGG organism pathway
Organism: Paraburkholderia caledonica (Prokaryotes > Bacteria > Betaproteobacteria > Paraburkholderia)
Projected from a reference pathway through KEGG orthologs, so not all of it need apply to this organism.
Only part of this genome's gene assignments is listed here.

[Genes]
pnp (CUJ87_11390): polyribonucleotide nucleotidyltransferase [K00962; EC 2.7.7.8]
CUJ87_26900: DNA polymerase I [K02335; EC 2.7.7.7]
CUJ87_04845: DNA polymerase III subunit alpha [K02337; EC 2.7.7.7]
holB (CUJ87_07885): DNA polymerase III subunit delta' [K02341; EC 2.7.7.7]
CUJ87_12220: DNA polymerase III subunit epsilon [K02342; EC 2.7.7.7]
priB (CUJ87_07210): primosomal replication protein N [K02686]
CUJ87_01735: single-stranded DNA-binding protein [K03111]
CUJ87_00315: DNA topoisomerase III [K03169; EC 5.6.2.1]
recA (CUJ87_14265): recombination protein RecA [K03553]
recB (CUJ87_09785): exodeoxyribonuclease V beta subunit [K03582; EC 3.1.11.5]
recC (CUJ87_09790): exodeoxyribonuclease V gamma subunit [K03583; EC 3.1.11.5]
CUJ87_12360: DNA repair protein RecO [K03584]
CUJ87_11860: DNA helicase II [K03657; EC 5.6.2.4]
recJ (CUJ87_05680): single-stranded-DNA-specific exonuclease [K07462; EC 3.1.-.-]

The pathway described above: Homologous recombination - Paraburkholderia caledonica
KEGG pathway pcj03440
Class: Genetic Information Processing > Replication and repair

Homologous recombination (HR) is essential for the accurate repair of DNA double-strand breaks (DSBs), potentially lethal lesions. HR takes place in the late S-G2 phase of the cell cycle and involves the generation of a single-stranded region of DNA, followed by strand invasion, formation of a Holliday junction, DNA synthesis using the intact strand as a template, branch migration and resolution. It is investigated that RecA/Rad51 family proteins play a central role. The breast cancer susceptibility protein Brca2 and the RecQ helicase BLM (Bloom syndrome mutated) are tumor suppressors that maintain genome integrity, at least in part, through HR.
